Organism: Davidia involucrata
Source: MapMan bin assignment (PLAZA 5.0)

Genes assigned to this bin (7):
Dinv13449, Dinv26247, Dinv28200, Dinv28062, Dinv23877, Dinv19037, Dinv13903

MapMan bin: Cell wall organisation > callose > regulatory beta-1,3 glucanase (pdBG)
Identifier: 21.7.2
Parent bin: Cell wall organisation > callose
